Organism: Populus trichocarpa
Source: MapMan bin assignment (PLAZA 5.0)

Genes assigned to this bin (4):
LOC7478175 LOC18094834 LOC18098954 LOC7487662

MapMan bin: Protein translocation > mitochondrion > inner mitochondrion membrane TIM translocation system > component Tim23
Identifier: 23.2.3.5
Parent bin: Protein translocation > mitochondrion > inner mitochondrion membrane TIM translocation system
